Valine, leucine, and isoleucine metabolism in Stenotrophomonas chelatiphaga DSM 21508
Subsystem of EMBL GEMs Stenotrophomonas chelatiphaga DSM 21508, a genome-scale metabolic model of Stenotrophomonas chelatiphaga DSM 21508. It holds 20 reactions and 13 genes.
The model file names no subsystems; reactions are grouped by the subsystem or pathway that their identifiers have in BiGG, VMH, KEGG or MetaCyc, so a group may be only a fragment of its pathway.

reaction | equation | compartment | EC | gene rule | PMID
3-hydroxyisobutyryl-CoA hydrolase | H2O + (S)-3-Hydroxyisobutyryl-CoA -> Coenzyme A + H+ + 3-Hydroxy-2-methylpropanoate | cytosol | 3.1.2.4 | - | -
3-hydroxyisobutyrate dehydrogenase | Nicotinamide adenine dinucleotide + 3-Hydroxy-2-methylpropanoate -> H+ + Nicotinamide adenine dinucleotide - reduced + (S)-Methylmalonate semialdehyde | cytosol | 1.1.1.35 | WP_057507560.1 | -
Acetolactate synthase | H+ + 2 Pyruvate -> (S)-2-Acetolactate + CO2 | cytosol | 2.2.1.6 | - | -
Ketol-acid reductoisomerase (2,3-dihydroxy-3-methylbutanoate) | (R)-2,3-Dihydroxy-3-methylbutanoate + Nicotinamide adenine dinucleotide phosphate <-> (S)-2-Acetolactate + H+ + Nicotinamide adenine dinucleotide phosphate - reduced | cytosol | 1.1.1.86 | WP_057509297.1 | -
Acyl CoA dehydrogenase  isobutyryl CoA | O2 + 2 Isobutyryl-CoA -> 2 H2O + 2 2-Methylprop-2-enoyl-CoA | cytosol | 1.3.99.2 | WP_057507944.1 | -
Dihydroxy-acid dehydratase (2,3-dihydroxy-3-methylbutanoate) | (R)-2,3-Dihydroxy-3-methylbutanoate -> 3-Methyl-2-oxobutanoate + H2O | cytosol | 4.2.1.9 | WP_057508546.1 or WP_057687181.1 | -
2-isopropylmalate synthase | 3-Methyl-2-oxobutanoate + Acetyl-CoA + H2O -> 3-Carboxy-3-hydroxy-4-methylpentanoate + Coenzyme A + H+ | cytosol | 2.3.3.13 | WP_057509301.1 | -
2-isopropylmalate hydratase | 2-Isopropylmaleate + H2O <-> 3-Carboxy-3-hydroxy-4-methylpentanoate | cytosol | 4.2.1.33 | WP_057509303.1 or (WP_057509303.1 and WP_057509304.1) | -
Valine dehydrogenase | H2O + Nicotinamide adenine dinucleotide + L-Valine <-> 3-Methyl-2-oxobutanoate + H+ + Nicotinamide adenine dinucleotide - reduced + Ammonium | cytosol | 1.4.1.23, 1.4.1.9 | WP_057687602.1 | -
Valine transaminase | 2-Oxoglutarate + L-Valine <-> 3-Methyl-2-oxobutanoate + L-Glutamate | cytosol | 2.6.1.6 | WP_042613067.1 | -
Isoleucine transaminase | 2-Oxoglutarate + L-Isoleucine <-> (S)-3-Methyl-2-oxopentanoate + L-Glutamate | cytosol | 2.6.1.42 | WP_042613067.1 | -
Leucine transaminase | 2-Oxoglutarate + L-Leucine <-> 4-Methyl-2-oxopentanoate + L-Glutamate | cytosol | 2.6.1.67 | WP_042613067.1 | -
L leucine dehydrogenase | H2O + L-Leucine + Nicotinamide adenine dinucleotide <-> 4-Methyl-2-oxopentanoate + H+ + Nicotinamide adenine dinucleotide - reduced + Ammonium | cytosol | 1.4.1.9 | WP_057687602.1 | -
3-isopropylmalate dehydrogenase | 3-Carboxy-2-hydroxy-4-methylpentanoate + Nicotinamide adenine dinucleotide -> 3-Carboxy-4-methyl-2-oxopentanoate + H+ + Nicotinamide adenine dinucleotide - reduced | cytosol | 1.1.1.85 | WP_057509305.1 | -
2-Oxo-4-methyl-3-carboxypentanoate decarboxylation | 3-Carboxy-4-methyl-2-oxopentanoate + H+ -> 4-Methyl-2-oxopentanoate + CO2 | cytosol | 1.1.1.85 | none (spontaneous) | -
3-isopropylmalate dehydratase | 3-Carboxy-2-hydroxy-4-methylpentanoate <-> 2-Isopropylmaleate + H2O | cytosol | 4.2.1.33 | WP_057509303.1 or (WP_057509303.1 and WP_057509304.1) | -
L-threonine deaminase | L-Threonine -> 2-Oxobutanoate + Ammonium | cytosol | 4.3.1.19 | WP_057508536.1 or WP_057509300.1 | -
2-aceto-2-hydroxybutanoate synthase | 2-Oxobutanoate + H+ + Pyruvate -> (S)-2-Aceto-2-hydroxybutanoate + CO2 | cytosol | 2.2.1.6 | - | -
Ketol-acid reductoisomerase (2-Acetolactate) | (S)-2-Aceto-2-hydroxybutanoate + H+ + Nicotinamide adenine dinucleotide phosphate - reduced <-> (R)-2,3-Dihydroxy-3-methylpentanoate + Nicotinamide adenine dinucleotide phosphate | cytosol | 1.1.1.86 | WP_057509297.1 | -
Dihydroxy-acid dehydratase (2,3-dihydroxy-3-methylpentanoate) | (R)-2,3-Dihydroxy-3-methylpentanoate -> (S)-3-Methyl-2-oxopentanoate + H2O | cytosol | 4.2.1.9 | WP_057508546.1 or WP_057687181.1 | -

Genes: WP_057507944.1, WP_057508546.1, WP_057687181.1, WP_057507560.1, WP_042613067.1, WP_057509305.1, WP_057509303.1, WP_057509304.1, WP_057509301.1, WP_057509297.1, WP_057687602.1, WP_057508536.1, WP_057509300.1